A KEGG organism pathway
Organism: Usitatibacter rugosus (Prokaryotes > Bacteria > Betaproteobacteria > Usitatibacter)
The steps and any description are KEGG's general ones. This genome's genes are matched to them by orthology.

Reaction sequence 1
1. L-Aspartate => 4-Phospho-L-aspartate. ATP + L-Aspartate <=> ADP + 4-Phospho-L-aspartate (R00480, EC 2.7.2.4). Catalysed by aspartate kinase: DSM104443_01152.
2. 4-Phospho-L-aspartate => L-Aspartate 4-semialdehyde. L-Aspartate 4-semialdehyde + Orthophosphate + NADP+ <=> 4-Phospho-L-aspartate + NADPH + H+ (R02291, EC 1.2.1.11). Catalysed by aspartate-semialdehyde dehydrogenase: asd (DSM104443_01578).
3. L-Aspartate 4-semialdehyde => (2S,4S)-4-Hydroxy-2,3,4,5-tetrahydrodipicolinate. L-Aspartate 4-semialdehyde + Pyruvate <=> (2S,4S)-4-Hydroxy-2,3,4,5-tetrahydrodipicolinate + H2O (R10147, EC 4.3.3.7). Catalysed by 4-hydroxy-tetrahydrodipicolinate synthase: araD_2 (DSM104443_00891), dapA (DSM104443_01261).
4. (2S,4S)-4-Hydroxy-2,3,4,5-tetrahydrodipicolinate => 2,3,4,5-Tetrahydrodipicolinate. 2,3,4,5-Tetrahydrodipicolinate + NAD+ + H2O <=> (2S,4S)-4-Hydroxy-2,3,4,5-tetrahydrodipicolinate + NADH + H+ (R04198, EC 1.17.1.8). Catalysed by 4-hydroxy-tetrahydrodipicolinate reductase: dapB (DSM104443_03420). Alternatively: 2,3,4,5-Tetrahydrodipicolinate + NADP+ + H2O <=> (2S,4S)-4-Hydroxy-2,3,4,5-tetrahydrodipicolinate + NADPH + H+ (R04199, EC 1.17.1.8). Catalysed by 4-hydroxy-tetrahydrodipicolinate reductase: dapB.
5. 2,3,4,5-Tetrahydrodipicolinate => N-Succinyl-2-L-amino-6-oxoheptanedioate. Succinyl-CoA + 2,3,4,5-Tetrahydrodipicolinate + H2O <=> CoA + N-Succinyl-2-L-amino-6-oxoheptanedioate (R04365, EC 2.3.1.117). Catalysed by 2,3,4,5-tetrahydropyridine-2,6-dicarboxylate N-succinyltransferase: dapD (DSM104443_01001).
6. N-Succinyl-2-L-amino-6-oxoheptanedioate <=> N-Succinyl-LL-2,6-diaminoheptanedioate. N-Succinyl-LL-2,6-diaminoheptanedioate + 2-Oxoglutarate <=> N-Succinyl-2-L-amino-6-oxoheptanedioate + L-Glutamate (R04475, EC 2.6.1.17). Catalysed by acetylornithine/N-succinyldiaminopimelate aminotransferase: argD (DSM104443_03714); N-succinyldiaminopimelate aminotransferase: dapL (DSM104443_01003).
7. N-Succinyl-LL-2,6-diaminoheptanedioate => LL-2,6-Diaminoheptanedioate. N-Succinyl-LL-2,6-diaminoheptanedioate + H2O <=> Succinate + LL-2,6-Diaminoheptanedioate (R02734, EC 3.5.1.18). Catalysed by succinyl-diaminopimelate desuccinylase: dapE_1 (DSM104443_00996), argE_1 (DSM104443_03132), dapE_3 (DSM104443_03763).
8. LL-2,6-Diaminoheptanedioate <=> meso-2,6-Diaminoheptanedioate (R02735, EC 5.1.1.7). Catalysed by diaminopimelate epimerase: dapF (DSM104443_03580).
9. meso-2,6-Diaminoheptanedioate => L-Lysine. meso-2,6-Diaminoheptanedioate <=> L-Lysine + CO2 (R00451, EC 4.1.1.20). Catalysed by diaminopimelate decarboxylase: lysA (DSM104443_04173).

Further reactions
- meso-2,6-Diaminoheptanedioate => UDP-N-acetylmuramoyl-L-alanyl-gamma-D-glutamyl-meso-2,6-diaminopimelate. ATP + UDP-N-acetylmuramoyl-L-alanyl-D-glutamate + meso-2,6-Diaminoheptanedioate <=> ADP + Orthophosphate + UDP-N-acetylmuramoyl-L-alanyl-gamma-D-glutamyl-meso-2,6-diaminopimelate (R02788, EC 6.3.2.13). Catalysed by UDP-N-acetylmuramoyl-L-alanyl-D-glutamate--2,6-diaminopimelate ligase: murE (DSM104443_00673).
- UDP-N-acetylmuramoyl-L-alanyl-gamma-D-glutamyl-meso-2,6-diaminopimelate => UDP-N-acetylmuramoyl-L-alanyl-D-glutamyl-6-carboxy-L-lysyl-D-alanyl-D-alanine. ATP + UDP-N-acetylmuramoyl-L-alanyl-gamma-D-glutamyl-meso-2,6-diaminopimelate + D-Alanyl-D-alanine <=> ADP + Orthophosphate + UDP-N-acetylmuramoyl-L-alanyl-D-glutamyl-6-carboxy-L-lysyl-D-alanyl-D-alanine (R04617, EC 6.3.2.10). Catalysed by UDP-N-acetylmuramoyl-tripeptide--D-alanyl-D-alanine ligase: murF (DSM104443_00674).
- L-Homoserine <=> L-Aspartate 4-semialdehyde. L-Homoserine + NAD+ <=> L-Aspartate 4-semialdehyde + NADH + H+ (R01773, EC 1.1.1.3). Catalysed by homoserine dehydrogenase: hom (DSM104443_02456).
- L-Homoserine <=> L-Aspartate 4-semialdehyde. L-Homoserine + NADP+ <=> L-Aspartate 4-semialdehyde + NADPH + H+ (R01775, EC 1.1.1.3). Catalysed by homoserine dehydrogenase: hom.

The pathway described above: Lysine biosynthesis - Usitatibacter rugosus
KEGG pathway uru00300
Class: Metabolism > Amino acid metabolism

Modules complete in this genome
- Lysine biosynthesis, succinyl-DAP pathway, aspartate => lysine (M00016)
